Protein lipoylation via exogenous pathway in Apibacter muscae

Class: Protein modification. Proteins placed by automatic annotation (unreviewed entries).

Sub-pathway: protein N(6)-(lipoyl)lysine from lipoate
Step 1 of 2: lipoate--protein ligase (EC 6.3.1.20). Genes: ETU09_01410 (A0A563DLM8)
  L-lysyl-[lipoyl-carrier protein] + (R)-lipoate + ATP = N(6)-[(R)-lipoyl]-L-lysyl-[lipoyl-carrier protein] + AMP + diphosphate + H(+) [RHEA:49288]
